Organism: Helianthus annuus
Source: MapMan bin assignment (PLAZA 5.0)

Genes assigned to this bin (1):
- HanXRQChr14g0437171

MapMan bin: Protein homeostasis > proteolysis > serine-type peptidase activities > S8-class protease (subtilisin) families > protease (SBT3)
Identifier: 19.4.2.1.3
Parent bin: Protein homeostasis > proteolysis > serine-type peptidase activities > S8-class protease (subtilisin) families
